Organism: Drosophila melanogaster
EC: 4.99.1.1

## Function
Catalyzes the ferrous insertion into protoporphyrin IX.

## Reactions catalysed
Protoporphyrin IX + Fe2+ => Heme + 2 Hydrogen

Enzyme or complex: Ferrochelatase, mitochondrial (FeCh, UniProt Q95U82)